One subsystem of AGORA2 Lactobacillus mali KCTC 3596 DSM 20444, a genome-scale metabolic model of Lactobacillus mali KCTC 3596 DSM 20444, version 2.01: 102 reactions and 10 genes.
Reactions are grouped by the subsystem they have in other AGORA2 strains.

1. enoyl-[acyl-carrier-protein] reductase (NADH) (n-C10:0), EC 1.3.1.9
   proton + Nicotinamide adenine dinucleotide - reduced + trans-Dec-2-enoyl-[acyl-carrier protein] => Decanoyl-ACP (n-C10:0ACP) + Nicotinamide adenine dinucleotide  (cytoplasm)
   Genes: FD00_RS00555

2. 3-oxoacyl-[acyl-carrier-protein] synthase (n-C12:0), EC 2.3.1.41
   Decanoyl-ACP (n-C10:0ACP) + proton + Malonyl-[acyl-carrier protein] => 3-Oxododecanoyl-[acyl-carrier protein] + acyl carrier protein + Carbon dioxide  (cytoplasm)
   Genes: FD00_RS00525 and (FD00_RS10250 or FD00_RS00505)

3. 3-oxoacyl-[acyl-carrier-protein] reductase (n-C12:0), EC 1.1.1.100
   3-Oxododecanoyl-[acyl-carrier protein] + proton + Nicotinamide adenine dinucleotide phosphate - reduced <=> (R)-3-Hydroxydodecanoyl-[acyl-carrier protein] + Nicotinamide adenine dinucleotide phosphate  (cytoplasm)
   Genes: FD00_RS10355 or FD00_RS00260 or FD00_RS06205 or FD00_RS00520 or FD00_RS11525

4. Fatty-acyl-ACP synthase (n-C14:0ACP), reversed
   acyl carrier protein + Carbon dioxide + Water + Myristoyl-ACP (n-C14:0ACP) + 2 Nicotinamide adenine dinucleotide phosphate => Dodecanoyl-ACP (n-C12:0ACP) + 3 proton + Malonyl-[acyl-carrier protein] + 2 Nicotinamide adenine dinucleotide phosphate - reduced  (cytoplasm)

5. 3-oxoacyl-[acyl-carrier-protein] synthase (n-C14:0), EC 2.3.1.41
   Dodecanoyl-ACP (n-C12:0ACP) + proton + Malonyl-[acyl-carrier protein] => 3-Oxotetradecanoyl-[acyl-carrier protein] + acyl carrier protein + Carbon dioxide  (cytoplasm)
   Genes: FD00_RS00525 and (FD00_RS10250 or FD00_RS00505)

6. 3-oxoacyl-[acyl-carrier-protein] reductase (n-C14:0), EC 1.1.1.100
   3-Oxotetradecanoyl-[acyl-carrier protein] + proton + Nicotinamide adenine dinucleotide phosphate - reduced <=> (R)-3-Hydroxytetradecanoyl-[acyl-carrier protein] + Nicotinamide adenine dinucleotide phosphate  (cytoplasm)
   Genes: FD00_RS00520 or FD00_RS11525 or FD00_RS00260 or FD00_RS10355 or FD00_RS06205

7. 3-oxoacyl-[acyl-carrier-protein] synthase (n-C10:0), EC 2.3.1.41
   proton + Malonyl-[acyl-carrier protein] + Octanoyl-ACP (n-C8:0ACP) => 3-Oxodecanoyl-[acyl-carrier protein] + acyl carrier protein + Carbon dioxide  (cytoplasm)
   Genes: FD00_RS00525 and (FD00_RS10250 or FD00_RS00505)

8. 3-oxoacyl-[acyl-carrier-protein] reductase (n-C10:0), EC 1.1.1.100
   3-Oxodecanoyl-[acyl-carrier protein] + proton + Nicotinamide adenine dinucleotide phosphate - reduced <=> (R)-3-Hydroxydecanoyl-[acyl-carrier protein] + Nicotinamide adenine dinucleotide phosphate  (cytoplasm)
   Genes: FD00_RS06205 or FD00_RS00260 or FD00_RS10355 or FD00_RS11525 or FD00_RS00520

9. 10-methyl-undecanoyl-ACPmalonyl-[acyl-carrier-protein] C-acyltransferase (decarboxylating), EC 2.3.1.41
   10-methyl-undecanoyl-ACP + proton + Malonyl-[acyl-carrier protein] => 12-methyl-3-oxo-tridecanoyl-ACP + acyl carrier protein + Carbon dioxide  (cytoplasm)
   Genes: FD00_RS00525 and (FD00_RS00505 or FD00_RS10250)

10. 12-methyl-3-oxo-tridecanoyl-ACPNADP+ oxidoreductase, EC 1.1.1.100
   12-methyl-3-oxo-tridecanoyl-ACP + proton + Nicotinamide adenine dinucleotide phosphate - reduced <=> 12-methyl-3-hydroxy-tridecanoyl-ACP + Nicotinamide adenine dinucleotide phosphate  (cytoplasm)
   Genes: FD00_RS06205 or FD00_RS00260 or FD00_RS10355 or FD00_RS11525 or FD00_RS00520

11. 10-methyl-dodecanoyl-ACPmalonyl-[acyl-carrier-protein] C-acyltransferase (decarboxylating), EC 2.3.1.41
   10-methyl-dodecanoyl-ACP + proton + Malonyl-[acyl-carrier protein] => 12-methyl-3-oxo-tetra-decanoyl-ACP + acyl carrier protein + Carbon dioxide  (cytoplasm)
   Genes: (FD00_RS00505 or FD00_RS10250) and FD00_RS00525

12. 12-methyl-3-oxo-tetra-decanoyl-ACPNADP+ oxidoreductase, EC 1.1.1.100
   12-methyl-3-oxo-tetra-decanoyl-ACP + proton + Nicotinamide adenine dinucleotide phosphate - reduced <=> 12-methyl-3-hydroxy-tetra-decanoyl-ACP + Nicotinamide adenine dinucleotide phosphate  (cytoplasm)
   Genes: FD00_RS00260 or FD00_RS10355 or FD00_RS06205 or FD00_RS00520 or FD00_RS11525

13. 12-methyl-3-hydroxy-tetra-decanoyl-ACP hydro-lyase, EC 4.2.1.59
   12-methyl-3-hydroxy-tetra-decanoyl-ACP => 12-methyl-trans-tetra-dec-2-enoyl-ACP + Water  (cytoplasm)

14. 12-methyl-trans-tetra-dec-2-enoyl-ACPNAD+ oxidoreductase (A-specific), EC 1.3.1.9
   12-methyl-trans-tetra-dec-2-enoyl-ACP + proton + Nicotinamide adenine dinucleotide - reduced => 12-methyl-tetra-decanoyl-ACP + Nicotinamide adenine dinucleotide  (cytoplasm)
   Genes: FD00_RS00555

15. 12-methyl-tetra-decanoyl-ACPmalonyl-[acyl-carrier-protein] C-acyltransferase (decarboxylating), EC 2.3.1.41
   12-methyl-tetra-decanoyl-ACP + proton + Malonyl-[acyl-carrier protein] => 14-methyl-3-oxo-hexa-decanoyl-ACP + acyl carrier protein + Carbon dioxide  (cytoplasm)
   Genes: (FD00_RS00505 or FD00_RS10250) and FD00_RS00525

16. 14-methyl-3-oxo-hexa-decanoyl-ACPNADP+ oxidoreductase, EC 1.1.1.100
   14-methyl-3-oxo-hexa-decanoyl-ACP + proton + Nicotinamide adenine dinucleotide phosphate - reduced <=> 14-methyl-3-hydroxy-hexa-decanoyl-ACP + Nicotinamide adenine dinucleotide phosphate  (cytoplasm)
   Genes: FD00_RS00520 or FD00_RS11525 or FD00_RS06205 or FD00_RS10355 or FD00_RS00260

17. 14-methyl-3-hydroxy-hexa-decanoyl-ACP hydro-lyase, EC 4.2.1.59
   14-methyl-3-hydroxy-hexa-decanoyl-ACP => 14-methyl-trans-hexa-dec-2-enoyl-ACP + Water  (cytoplasm)

18. 14-methyl-trans-hexa-dec-2-enoyl-ACPNAD+ oxidoreductase (A-specific), EC 1.3.1.9
   14-methyl-trans-hexa-dec-2-enoyl-ACP + proton + Nicotinamide adenine dinucleotide - reduced => 14-methyl-hexa-decanoyl-ACP + Nicotinamide adenine dinucleotide  (cytoplasm)
   Genes: FD00_RS00555

19. 11-methyl-dodecanoyl-ACPmalonyl-[acyl-carrier-protein] C-acyltransferase (decarboxylating), EC 2.3.1.41
   11-methyl-dodecanoyl-ACP + proton + Malonyl-[acyl-carrier protein] => 13-methyl-3-oxo-tetra-decanoyl-ACP + acyl carrier protein + Carbon dioxide  (cytoplasm)
   Genes: (FD00_RS10250 or FD00_RS00505) and FD00_RS00525

20. 13-methyl-3-oxo-tetra-decanoyl-ACPNADP+ oxidoreductase, EC 1.1.1.100
   13-methyl-3-oxo-tetra-decanoyl-ACP + proton + Nicotinamide adenine dinucleotide phosphate - reduced <=> 13-methyl-3-hydroxy-tetra-decanoyl-ACP + Nicotinamide adenine dinucleotide phosphate  (cytoplasm)
   Genes: FD00_RS06205 or FD00_RS10355 or FD00_RS00260 or FD00_RS00520 or FD00_RS11525

21. 13-methyl-3-hydroxy-tetra-decanoyl-ACP hydro-lyase, EC 4.2.1.59
   13-methyl-3-hydroxy-tetra-decanoyl-ACP => 13-methyl-trans-tetra-dec-2-enoyl-ACP + Water  (cytoplasm)

22. 13-methyl-trans-tetra-dec-2-enoyl-ACPNAD+ oxidoreductase (A-specific), EC 1.3.1.9
   13-methyl-trans-tetra-dec-2-enoyl-ACP + proton + Nicotinamide adenine dinucleotide - reduced => 13-methyl-tetra-decanoyl-ACP + Nicotinamide adenine dinucleotide  (cytoplasm)
   Genes: FD00_RS00555

23. 13-methyl-tetra-decanoyl-ACPmalonyl-[acyl-carrier-protein] C-acyltransferase (decarboxylating), EC 2.3.1.41
   13-methyl-tetra-decanoyl-ACP + proton + Malonyl-[acyl-carrier protein] => 15-methyl-3-oxo-hexa-decanoyl-ACP + acyl carrier protein + Carbon dioxide  (cytoplasm)
   Genes: (FD00_RS00505 or FD00_RS10250) and FD00_RS00525

24. 15-methyl-3-oxo-hexa-decanoyl-ACPNADP+ oxidoreductase, EC 1.1.1.100
   15-methyl-3-oxo-hexa-decanoyl-ACP + proton + Nicotinamide adenine dinucleotide phosphate - reduced <=> 15-methyl-3-hydroxy-hexa-decanoyl-ACP + Nicotinamide adenine dinucleotide phosphate  (cytoplasm)
   Genes: FD00_RS10355 or FD00_RS00260 or FD00_RS06205 or FD00_RS11525 or FD00_RS00520

25. 15-methyl-3-hydroxy-hexa-decanoyl-ACP hydro-lyase, EC 4.2.1.59
   15-methyl-3-hydroxy-hexa-decanoyl-ACP => 15-methyl-trans-hexa-dec-2-enoyl-ACP + Water  (cytoplasm)

26. 15-methyl-trans-hexa-dec-2-enoyl-ACPNAD+ oxidoreductase (A-specific), EC 1.3.1.9
   15-methyl-trans-hexa-dec-2-enoyl-ACP + proton + Nicotinamide adenine dinucleotide - reduced => 15-methyl-hexa-decanoyl-ACP + Nicotinamide adenine dinucleotide  (cytoplasm)
   Genes: FD00_RS00555

27. 12-methyl-tridecanoyl-ACPmalonyl-[acyl-carrier-protein] C-acyltransferase (decarboxylating), EC 2.3.1.41
   12-methyl-tridecanoyl-ACP + proton + Malonyl-[acyl-carrier protein] => 14-methyl-3-oxo-pentadecanoyl-ACP + acyl carrier protein + Carbon dioxide  (cytoplasm)
   Genes: (FD00_RS10250 or FD00_RS00505) and FD00_RS00525

28. 14-methyl-3-oxo-pentadecanoyl-ACPNADP+ oxidoreductase, EC 1.1.1.100
   14-methyl-3-oxo-pentadecanoyl-ACP + proton + Nicotinamide adenine dinucleotide phosphate - reduced <=> 14-methyl-3-hydroxy-pentadecanoyl-ACP + Nicotinamide adenine dinucleotide phosphate  (cytoplasm)
   Genes: FD00_RS06205 or FD00_RS00260 or FD00_RS10355 or FD00_RS00520 or FD00_RS11525

29. 3-oxoacyl-[acyl-carrier-protein] synthase (n-C16:0), EC 2.3.1.41
   proton + Malonyl-[acyl-carrier protein] + Myristoyl-ACP (n-C14:0ACP) => 3-Oxohexadecanoyl-[acyl-carrier protein] + acyl carrier protein + Carbon dioxide  (cytoplasm)
   Genes: (FD00_RS00505 or FD00_RS10250) and FD00_RS00525

30. 3-oxoacyl-[acyl-carrier-protein] reductase (n-C16:0), EC 1.1.1.100
   3-Oxohexadecanoyl-[acyl-carrier protein] + proton + Nicotinamide adenine dinucleotide phosphate - reduced <=> R-3-hydroxypalmitoyl-[acyl-carrier protein] + Nicotinamide adenine dinucleotide phosphate  (cytoplasm)
   Genes: FD00_RS06205 or FD00_RS00260 or FD00_RS10355 or FD00_RS11525 or FD00_RS00520

31. 3-oxoacyl-[acyl-carrier-protein] synthase (n-C18:0), EC 2.3.1.41
   proton + Malonyl-[acyl-carrier protein] + Palmitoyl-ACP (n-C16:0ACP) => 3-Oxooctadecanoyl-[acyl-carrier protein] + acyl carrier protein + Carbon dioxide  (cytoplasm)
   Genes: FD00_RS00525 and (FD00_RS00505 or FD00_RS10250)

32. 3-oxoacyl-[acyl-carrier-protein] reductase (n-C18:0), EC 1.1.1.100
   3-Oxooctadecanoyl-[acyl-carrier protein] + proton + Nicotinamide adenine dinucleotide phosphate - reduced <=> (R)-3-Hydroxyoctadecanoyl-[acyl-carrier protein] + Nicotinamide adenine dinucleotide phosphate  (cytoplasm)
   Genes: FD00_RS06205 or FD00_RS10355 or FD00_RS00260 or FD00_RS11525 or FD00_RS00520

33. 2-methylpropionyl-ACPmalonyl-[acyl-carrier-protein] C-acyltransferase (decarboxylating), EC 2.3.1.41
   2-methylpropionyl-ACP,isobutyryl-ACP + proton + Malonyl-[acyl-carrier protein] => 4-methyl-3-oxo-pentanoyl-ACP + acyl carrier protein + Carbon dioxide  (cytoplasm)
   Genes: (FD00_RS00505 or FD00_RS10250) and FD00_RS00525

34. 4-methyl-3-oxo-pentanoyl-ACPNADP+ oxidoreductase, EC 1.1.1.100
   4-methyl-3-oxo-pentanoyl-ACP + proton + Nicotinamide adenine dinucleotide phosphate - reduced <=> 4-methyl-3-hydroxy-pentanoyl-ACP + Nicotinamide adenine dinucleotide phosphate  (cytoplasm)
   Genes: FD00_RS00520 or FD00_RS11525 or FD00_RS06205 or FD00_RS00260 or FD00_RS10355

35. 3-methylbutanoyl-ACPmalonyl-[acyl-carrier-protein] C-acyltransferase (decarboxylating), EC 2.3.1.41
   3-methylbutanoyl-ACP,isovaleryl-ACP + proton + Malonyl-[acyl-carrier protein] => 5-methyl-3-oxo-hexanoyl-ACP + acyl carrier protein + Carbon dioxide  (cytoplasm)
   Genes: FD00_RS00525 and (FD00_RS10250 or FD00_RS00505)

36. 5-methyl-3-oxo-hexanoyl-ACPNADP+ oxidoreductase, EC 1.1.1.100
   5-methyl-3-oxo-hexanoyl-ACP + proton + Nicotinamide adenine dinucleotide phosphate - reduced <=> 5-methyl-3-hydroxy-hexanoyl-ACP + Nicotinamide adenine dinucleotide phosphate  (cytoplasm)
   Genes: FD00_RS06205 or FD00_RS00260 or FD00_RS10355 or FD00_RS11525 or FD00_RS00520

37. 5-methyl-3-hydroxy-hexanoyl-ACP hydro-lyase, EC 4.2.1.59
   5-methyl-3-hydroxy-hexanoyl-ACP => 5-methyl-trans-hex-2-enoyl-ACP + Water  (cytoplasm)

38. 5-methyl-trans-hex-2-enoyl-ACPNAD+ oxidoreductase (A-specific), EC 1.3.1.9
   5-methyl-trans-hex-2-enoyl-ACP + proton + Nicotinamide adenine dinucleotide - reduced => 5-methyl-hexanoyl-ACP + Nicotinamide adenine dinucleotide  (cytoplasm)
   Genes: FD00_RS00555

39. 5-methyl-hexanoyl-ACPmalonyl-[acyl-carrier-protein] C-acyltransferase (decarboxylating), EC 2.3.1.41
   5-methyl-hexanoyl-ACP + proton + Malonyl-[acyl-carrier protein] => 7-methyl-3-oxo-octanoyl-ACP + acyl carrier protein + Carbon dioxide  (cytoplasm)
   Genes: FD00_RS00525 and (FD00_RS00505 or FD00_RS10250)

40. 7-methyl-3-oxo-octanoyl-ACPNADP+ oxidoreductase, EC 1.1.1.100
   7-methyl-3-oxo-octanoyl-ACP + proton + Nicotinamide adenine dinucleotide phosphate - reduced <=> 7-methyl-3-hydroxy-octanoyl-ACP + Nicotinamide adenine dinucleotide phosphate  (cytoplasm)
   Genes: FD00_RS06205 or FD00_RS00260 or FD00_RS10355 or FD00_RS11525 or FD00_RS00520

41. 7-methyl-3-hydroxy-octanoyl-ACP hydro-lyase, EC 4.2.1.59
   7-methyl-3-hydroxy-octanoyl-ACP => 7-methyl-trans-oct-2-enoyl-ACP + Water  (cytoplasm)

42. 7-methyl-trans-oct-2-enoyl-ACPNAD+ oxidoreductase (A-specific), EC 1.3.1.9
   7-methyl-trans-oct-2-enoyl-ACP + proton + Nicotinamide adenine dinucleotide - reduced => 7-methyl-octanoyl-ACP + Nicotinamide adenine dinucleotide  (cytoplasm)
   Genes: FD00_RS00555

43. 7-methyl-octanoyl-ACPmalonyl-[acyl-carrier-protein] C-acyltransferase (decarboxylating), EC 2.3.1.41
   7-methyl-octanoyl-ACP + proton + Malonyl-[acyl-carrier protein] => 9-methyl-3-oxo-decanoyl-ACP + acyl carrier protein + Carbon dioxide  (cytoplasm)
   Genes: (FD00_RS00505 or FD00_RS10250) and FD00_RS00525

44. 9-methyl-3-oxo-decanoyl-ACPNADP+ oxidoreductase, EC 1.1.1.100
   9-methyl-3-oxo-decanoyl-ACP + proton + Nicotinamide adenine dinucleotide phosphate - reduced <=> 9-methyl-3-hydroxy-decanoyl-ACP + Nicotinamide adenine dinucleotide phosphate  (cytoplasm)
   Genes: FD00_RS06205 or FD00_RS10355 or FD00_RS00260 or FD00_RS00520 or FD00_RS11525

45. 9-methyl-3-hydroxy-decanoyl-ACP hydro-lyase, EC 4.2.1.59
   9-methyl-3-hydroxy-decanoyl-ACP => 9-methyl-trans-dec-2-enoyl-ACP + Water  (cytoplasm)

46. 9-methyl-trans-dec-2-enoyl-ACPNAD+ oxidoreductase (A-specific), EC 1.3.1.9
   9-methyl-trans-dec-2-enoyl-ACP + proton + Nicotinamide adenine dinucleotide - reduced => 9-methyl-decanoyl-ACP + Nicotinamide adenine dinucleotide  (cytoplasm)
   Genes: FD00_RS00555

47. 9-methyl-decanoyl-ACPmalonyl-[acyl-carrier-protein] C-acyltransferase (decarboxylating), EC 2.3.1.41
   9-methyl-decanoyl-ACP + proton + Malonyl-[acyl-carrier protein] => 11-methyl-3-oxo-dodecanoyl-ACP + acyl carrier protein + Carbon dioxide  (cytoplasm)
   Genes: FD00_RS00525 and (FD00_RS00505 or FD00_RS10250)

48. 11-methyl-3-oxo-dodecanoyl-ACPNADP+ oxidoreductase, EC 1.1.1.100
   11-methyl-3-oxo-dodecanoyl-ACP + proton + Nicotinamide adenine dinucleotide phosphate - reduced <=> 11-methyl-3-hydroxy-dodecanoyl-ACP + Nicotinamide adenine dinucleotide phosphate  (cytoplasm)
   Genes: FD00_RS00260 or FD00_RS10355 or FD00_RS06205 or FD00_RS00520 or FD00_RS11525

49. 11-methyl-3-hydroxy-dodecanoyl-ACP hydro-lyase, EC 4.2.1.59
   11-methyl-3-hydroxy-dodecanoyl-ACP => 11-methyl-trans-dodec-2-enoyl-ACP + Water  (cytoplasm)

50. 11-methyl-trans-dodec-2-enoyl-ACPNAD+ oxidoreductase (A-specific), EC 1.3.1.9
   11-methyl-trans-dodec-2-enoyl-ACP + proton + Nicotinamide adenine dinucleotide - reduced => 11-methyl-dodecanoyl-ACP + Nicotinamide adenine dinucleotide  (cytoplasm)
   Genes: FD00_RS00555

51. 4-methyl-3-oxo-hexanoyl-ACPmalonyl-[acyl-carrier-protein] C-acyltransferase (decarboxylating), EC 2.3.1.41
   2-methylbutanoyl-ACP,2-methylbutyryl-ACP + proton + Malonyl-[acyl-carrier protein] => 4-methyl-3-oxo-hexanoyl-ACP + acyl carrier protein + Carbon dioxide  (cytoplasm)
   Genes: FD00_RS00525 and (FD00_RS00505 or FD00_RS10250)

52. 4-methyl-3-oxo-hexanoyl-ACPNADP+ oxidoreductase, EC 1.1.1.100
   4-methyl-3-oxo-hexanoyl-ACP + proton + Nicotinamide adenine dinucleotide phosphate - reduced <=> 4-methyl-3-hydroxy-hexanoyl-ACP + Nicotinamide adenine dinucleotide phosphate  (cytoplasm)
   Genes: FD00_RS11525 or FD00_RS00520 or FD00_RS10355 or FD00_RS00260 or FD00_RS06205

53. 4-methyl-3-hydroxy-hexanoyl-ACP hydro-lyase, EC 4.2.1.59
   4-methyl-3-hydroxy-hexanoyl-ACP => 4-methyl-trans-hex-2-enoyl-ACP + Water  (cytoplasm)

54. 4-methyl-trans-hex-2-enoyl-ACPNAD+ oxidoreductase (A-specific), EC 1.3.1.9
   4-methyl-trans-hex-2-enoyl-ACP + proton + Nicotinamide adenine dinucleotide - reduced => 4-methyl-hexanoyl-ACP + Nicotinamide adenine dinucleotide  (cytoplasm)
   Genes: FD00_RS00555

55. 4-methyl-hexanoyl-ACPmalonyl-[acyl-carrier-protein] C-acyltransferase (decarboxylating), EC 2.3.1.41
   4-methyl-hexanoyl-ACP + proton + Malonyl-[acyl-carrier protein] => 6-methyl-3-oxo-octanoyl-ACP + acyl carrier protein + Carbon dioxide  (cytoplasm)
   Genes: (FD00_RS10250 or FD00_RS00505) and FD00_RS00525

56. 6-methyl-3-oxo-octanoyl-ACPNADP+ oxidoreductase, EC 1.1.1.100
   6-methyl-3-oxo-octanoyl-ACP + proton + Nicotinamide adenine dinucleotide phosphate - reduced <=> 6-methyl-3-hydroxy-octanoyl-ACP + Nicotinamide adenine dinucleotide phosphate  (cytoplasm)
   Genes: FD00_RS11525 or FD00_RS00520 or FD00_RS06205 or FD00_RS00260 or FD00_RS10355

57. 6-methyl-3-hydroxy-octanoyl-ACP hydro-lyase, EC 4.2.1.59
   6-methyl-3-hydroxy-octanoyl-ACP => 6-methyl-trans-oct-2-enoyl-ACP + Water  (cytoplasm)

58. 6-methyl-trans-oct-2-enoyl-ACPNAD+ oxidoreductase (A-specific), EC 1.3.1.9
   6-methyl-trans-oct-2-enoyl-ACP + proton + Nicotinamide adenine dinucleotide - reduced => 6-methyl-octanoyl-ACP + Nicotinamide adenine dinucleotide  (cytoplasm)
   Genes: FD00_RS00555

59. 6-methyl-octanoyl-ACPmalonyl-[acyl-carrier-protein] C-acyltransferase (decarboxylating), EC 2.3.1.41
   6-methyl-octanoyl-ACP + proton + Malonyl-[acyl-carrier protein] => 8-methyl-3-oxo-decanoyl-ACP + acyl carrier protein + Carbon dioxide  (cytoplasm)
   Genes: (FD00_RS10250 or FD00_RS00505) and FD00_RS00525

60. 8-methyl-3-oxo-decanoyl-ACPNADP+ oxidoreductase, EC 1.1.1.100
   8-methyl-3-oxo-decanoyl-ACP + proton + Nicotinamide adenine dinucleotide phosphate - reduced <=> 8-methyl-3-hydroxy-decanoyl-ACP + Nicotinamide adenine dinucleotide phosphate  (cytoplasm)
   Genes: FD00_RS11525 or FD00_RS00520 or FD00_RS00260 or FD00_RS10355 or FD00_RS06205

61. 8-methyl-3-hydroxy-decanoyl-ACP hydro-lyase, EC 4.2.1.59
   8-methyl-3-hydroxy-decanoyl-ACP => 8-methyl-trans-dec-2-enoyl-ACP + Water  (cytoplasm)

62. 8-methyl-trans-dec-2-enoyl-ACPNAD+ oxidoreductase (A-specific), EC 1.3.1.9
   8-methyl-trans-dec-2-enoyl-ACP + proton + Nicotinamide adenine dinucleotide - reduced => 8-methyl-decanoyl-ACP + Nicotinamide adenine dinucleotide  (cytoplasm)
   Genes: FD00_RS00555

63. 8-methyl-decanoyl-ACPmalonyl-[acyl-carrier-protein] C-acyltransferase (decarboxylating), EC 2.3.1.41
   8-methyl-decanoyl-ACP + proton + Malonyl-[acyl-carrier protein] => 10-methyl-3-oxo-dodecanoyl-ACP + acyl carrier protein + Carbon dioxide  (cytoplasm)
   Genes: FD00_RS00525 and (FD00_RS10250 or FD00_RS00505)

64. 10-methyl-3-oxo-dodecanoyl-ACPNADP+ oxidoreductase, EC 1.1.1.100
   10-methyl-3-oxo-dodecanoyl-ACP + proton + Nicotinamide adenine dinucleotide phosphate - reduced <=> 10-methyl-3-hydroxy-dodecanoyl-ACP + Nicotinamide adenine dinucleotide phosphate  (cytoplasm)
   Genes: FD00_RS06205 or FD00_RS00260 or FD00_RS10355 or FD00_RS00520 or FD00_RS11525

65. 10-methyl-3-hydroxy-dodecanoyl-ACP hydro-lyase, EC 4.2.1.59
   10-methyl-3-hydroxy-dodecanoyl-ACP => 10-methyl-trans-dodec-2-enoyl-ACP + Water  (cytoplasm)

66. 10-methyl-trans-dodec-2-enoyl-ACPNAD+ oxidoreductase (A-specific), EC 1.3.1.9
   10-methyl-trans-dodec-2-enoyl-ACP + proton + Nicotinamide adenine dinucleotide - reduced => 10-methyl-dodecanoyl-ACP + Nicotinamide adenine dinucleotide  (cytoplasm)
   Genes: FD00_RS00555

67. 4-methyl-pentanoyl-ACPmalonyl-[acyl-carrier-protein] C-acyltransferase (decarboxylating), EC 2.3.1.41
   4-methyl-pentanoyl-ACP + proton + Malonyl-[acyl-carrier protein] => 6-methyl-3-oxo-heptanoyl-ACP + acyl carrier protein + Carbon dioxide  (cytoplasm)
   Genes: (FD00_RS10250 or FD00_RS00505) and FD00_RS00525

68. 6-methyl-3-oxo-heptanoyl-ACPNADP+ oxidoreductase, EC 1.1.1.100
   6-methyl-3-oxo-heptanoyl-ACP + proton + Nicotinamide adenine dinucleotide phosphate - reduced <=> 6-methyl-3-hydroxy-heptanoyl-ACP + Nicotinamide adenine dinucleotide phosphate  (cytoplasm)
   Genes: FD00_RS00260 or FD00_RS10355 or FD00_RS06205 or FD00_RS11525 or FD00_RS00520

69. 3-oxoacyl-[acyl-carrier-protein] synthase (n-C6:0), EC 2.3.1.41
   Butyryl-ACP (n-C4:0ACP) + proton + Malonyl-[acyl-carrier protein] => 3-Oxohexanoyl-[acyl-carrier protein] + acyl carrier protein + Carbon dioxide  (cytoplasm)
   Genes: FD00_RS00525 and (FD00_RS10250 or FD00_RS00505)

70. 3-oxoacyl-[acyl-carrier-protein] reductase (n-C6:0), EC 1.1.1.100
   3-Oxohexanoyl-[acyl-carrier protein] + proton + Nicotinamide adenine dinucleotide phosphate - reduced <=> (R)-3-Hydroxyhexanoyl-[acyl-carrier protein] + Nicotinamide adenine dinucleotide phosphate  (cytoplasm)
   Genes: FD00_RS10355 or FD00_RS00260 or FD00_RS06205 or FD00_RS00520 or FD00_RS11525

71. 6-methyl-heptanoyl-ACPmalonyl-[acyl-carrier-protein] C-acyltransferase (decarboxylating), EC 2.3.1.41
   6-methyl-heptanoyl-ACP + proton + Malonyl-[acyl-carrier protein] => 8-methyl-3-oxo-nonanoyl-ACP + acyl carrier protein + Carbon dioxide  (cytoplasm)
   Genes: FD00_RS00525 and (FD00_RS00505 or FD00_RS10250)

72. 8-methyl-3-oxo-nonanoyl-ACPNADP+ oxidoreductase, EC 1.1.1.100
   8-methyl-3-oxo-nonanoyl-ACP + proton + Nicotinamide adenine dinucleotide phosphate - reduced <=> 8-methyl-3-hydroxy-nonanoyl-ACP + Nicotinamide adenine dinucleotide phosphate  (cytoplasm)
   Genes: FD00_RS11525 or FD00_RS00520 or FD00_RS10355 or FD00_RS00260 or FD00_RS06205

73. 3-oxoacyl-[acyl-carrier-protein] synthase (n-C8:0), EC 2.3.1.41
   proton + Hexanoyl-ACP (n-C6:0ACP) + Malonyl-[acyl-carrier protein] => 3-Oxooctanoyl-[acyl-carrier protein] + acyl carrier protein + Carbon dioxide  (cytoplasm)
   Genes: FD00_RS00525 and (FD00_RS10250 or FD00_RS00505)

74. 3-oxoacyl-[acyl-carrier-protein] reductase (n-C8:0), EC 1.1.1.100
   3-Oxooctanoyl-[acyl-carrier protein] + proton + Nicotinamide adenine dinucleotide phosphate - reduced <=> (R)-3-Hydroxyoctanoyl-[acyl-carrier protein] + Nicotinamide adenine dinucleotide phosphate  (cytoplasm)
   Genes: FD00_RS06205 or FD00_RS10355 or FD00_RS00260 or FD00_RS11525 or FD00_RS00520

75. 8-methyl-nonanoyl-ACPmalonyl-[acyl-carrier-protein] C-acyltransferase (decarboxylating), EC 2.3.1.41
   8-methyl-nonanoyl-ACP + proton + Malonyl-[acyl-carrier protein] => 10-methyl-3-oxo-undecanoyl-ACP + acyl carrier protein + Carbon dioxide  (cytoplasm)
   Genes: FD00_RS00525 and (FD00_RS00505 or FD00_RS10250)

76. 10-methyl-3-oxo-undecanoyl-ACPNADP+ oxidoreductase, EC 1.1.1.100
   10-methyl-3-oxo-undecanoyl-ACP + proton + Nicotinamide adenine dinucleotide phosphate - reduced <=> 10-methyl-3-hydroxy-undecanoyl-ACP + Nicotinamide adenine dinucleotide phosphate  (cytoplasm)
   Genes: FD00_RS10355 or FD00_RS00260 or FD00_RS06205 or FD00_RS11525 or FD00_RS00520

77. beta-ketoacyl-ACP synthase, EC 2.3.1.41
   Acetyl-ACP + proton + Malonyl-[acyl-carrier protein] => acyl carrier protein + Acetoacetyl-ACP + Carbon dioxide  (cytoplasm)
   Genes: (FD00_RS10250 or FD00_RS00505) and FD00_RS00525

78. 3-oxoacyl-[acyl-carrier-protein] reductase (n-C4:0), EC 1.1.1.100
   Acetoacetyl-ACP + proton + Nicotinamide adenine dinucleotide phosphate - reduced <=> (3R)-3-Hydroxyacyl-[acyl-carrier protein] + Nicotinamide adenine dinucleotide phosphate  (cytoplasm)
   Genes: FD00_RS06205 or FD00_RS00260 or FD00_RS10355 or FD00_RS11525 or FD00_RS00520

79. 10-methyl-trans-undec-2-enoyl-ACPNAD+ oxidoreductase (A-specific), EC 1.3.1.9
   10-methyl-trans-undec-2-enoyl-ACP + proton + Nicotinamide adenine dinucleotide - reduced => 10-methyl-undecanoyl-ACP + Nicotinamide adenine dinucleotide  (cytoplasm)
   Genes: FD00_RS00555

80. enoyl-[acyl-carrier-protein] reductase (NADH) (n-C12:0), EC 1.3.1.9
   proton + Nicotinamide adenine dinucleotide - reduced + trans-Dodec-2-enoyl-[acyl-carrier protein] => Dodecanoyl-ACP (n-C12:0ACP) + Nicotinamide adenine dinucleotide  (cytoplasm)
   Genes: FD00_RS00555

81. 12-methyl-trans-tridec-2-enoyl-ACPNAD+ oxidoreductase (A-specific), EC 1.3.1.9
   12-methyl-trans-tridec-2-enoyl-ACP + proton + Nicotinamide adenine dinucleotide - reduced => 12-methyl-tridecanoyl-ACP + Nicotinamide adenine dinucleotide  (cytoplasm)
   Genes: FD00_RS00555

82. enoyl-[acyl-carrier-protein] reductase (NADH) (n-C14:0), EC 1.3.1.9
   proton + Nicotinamide adenine dinucleotide - reduced + trans-Tetradec-2-enoyl-[acyl-carrier protein] => Myristoyl-ACP (n-C14:0ACP) + Nicotinamide adenine dinucleotide  (cytoplasm)
   Genes: FD00_RS00555

83. 14-methyl-trans-pentadec-2-enoyl-ACPNAD+ oxidoreductase (A-specific), EC 1.3.1.9
   14-methyl-trans-pentadec-2-enoyl-ACP + proton + Nicotinamide adenine dinucleotide - reduced => 14-methyl-pentadecanoyl-ACP + Nicotinamide adenine dinucleotide  (cytoplasm)
   Genes: FD00_RS00555

84. enoyl-[acyl-carrier-protein] reductase (NADH) (n-C16:0), EC 1.3.1.9
   proton + Nicotinamide adenine dinucleotide - reduced + trans-Hexadec-2-enoyl-[acyl-carrier protein] => Nicotinamide adenine dinucleotide + Palmitoyl-ACP (n-C16:0ACP)  (cytoplasm)
   Genes: FD00_RS00555

85. enoyl-[acyl-carrier-protein] reductase (NADH) (n-C18:0), EC 1.3.1.9
   proton + Nicotinamide adenine dinucleotide - reduced + trans-octadec-2-enoyl-[acyl-carrier protein] => Nicotinamide adenine dinucleotide + Octadecanoyl-ACP (n-C18:0ACP)  (cytoplasm)
   Genes: FD00_RS00555

86. enoyl-[acyl-carrier-protein] reductase (NADH) (n-C4:0), EC 1.3.1.9
   But-2-enoyl-[acyl-carrier protein] + proton + Nicotinamide adenine dinucleotide - reduced => Butyryl-ACP (n-C4:0ACP) + Nicotinamide adenine dinucleotide  (cytoplasm)
   Genes: FD00_RS00555

87. 4-methyl-trans-pent-2-enoyl-ACPNAD+ oxidoreductase (A-specific), EC 1.3.1.9
   4-methyl-trans-pent-2-enoyl-ACP + proton + Nicotinamide adenine dinucleotide - reduced => 4-methyl-pentanoyl-ACP + Nicotinamide adenine dinucleotide  (cytoplasm)
   Genes: FD00_RS00555

88. enoyl-[acyl-carrier-protein] reductase (NADH) (n-C6:0), EC 1.3.1.9
   proton + Nicotinamide adenine dinucleotide - reduced + trans-Hex-2-enoyl-[acyl-carrier protein] => Hexanoyl-ACP (n-C6:0ACP) + Nicotinamide adenine dinucleotide  (cytoplasm)
   Genes: FD00_RS00555

89. 6-methyl-trans-hept-2-enoyl-ACPNAD+ oxidoreductase (A-specific), EC 1.3.1.9
   6-methyl-trans-hept-2-enoyl-ACP + proton + Nicotinamide adenine dinucleotide - reduced => 6-methyl-heptanoyl-ACP + Nicotinamide adenine dinucleotide  (cytoplasm)
   Genes: FD00_RS00555

90. enoyl-[acyl-carrier-protein] reductase (NADH) (n-C8:0), EC 1.3.1.9
   proton + Nicotinamide adenine dinucleotide - reduced + trans-Oct-2-enoyl-[acyl-carrier protein] => Nicotinamide adenine dinucleotide + Octanoyl-ACP (n-C8:0ACP)  (cytoplasm)
   Genes: FD00_RS00555

91. 8-methyl-trans-non-2-enoyl-ACPNAD+ oxidoreductase (A-specific), EC 1.3.1.9
   8-methyl-trans-non-2-enoyl-ACP + proton + Nicotinamide adenine dinucleotide - reduced => 8-methyl-nonanoyl-ACP + Nicotinamide adenine dinucleotide  (cytoplasm)
   Genes: FD00_RS00555

92. Fatty-Acid- Coenzyme A Ligase (Tetradecanoate), EC 6.2.1.3
   ATP + Coenzyme A + tetradecanoate (n-C14:0) => AMP + Diphosphate + Tetradecanoyl-CoA (n-C14:0CoA)  (cytoplasm)
   Genes: FD00_RS09195

93. C160 Fatty Acid Activation, EC 6.2.1.3
   ATP + Coenzyme A + Hexadecanoate (n-C16:0) => AMP + Palmitoyl-CoA (n-C16:0CoA) + Diphosphate  (cytoplasm)
   Genes: FD00_RS09195

94. Fatty-Acid- Coenzyme A Ligase (Hexadecenoate)
   ATP + Coenzyme A + Hexadecenoate (n-C16:1) <=> AMP + Hexadecenoyl-CoA (n-C16:1CoA) + Diphosphate  (cytoplasm)
   Genes: FD00_RS09195

95. C180 Fatty Acid Activation, EC 6.2.1.3
   ATP + Coenzyme A + octadecanoate (n-C18:0) => AMP + Diphosphate + Stearoyl-CoA (n-C18:0CoA)  (cytoplasm)
   Genes: FD00_RS09195

96. C181 Fatty Acid Activation, EC 6.2.1.3
   ATP + Coenzyme A + octadecenoate (n-C18:1) => AMP + Octadecenoyl-CoA (n-C18:1CoA) + Diphosphate  (cytoplasm)
   Genes: FD00_RS09195

97. fatty-acid--CoA ligase (ANTEISO15), EC 6.2.1.3
   ATP + Coenzyme A + Fatty acid (Anteiso-C15:0) <=> fa4coa,Anteiso-C15:0 CoA Anteisopentadecanoyl-CoA + AMP + Diphosphate  (cytoplasm)
   Genes: FD00_RS09195

98. fatty-acid--CoA ligase (ANTEISO17), EC 6.2.1.3
   ATP + Coenzyme A + Fatty acid (Anteiso-C17:0) <=> fa12coa,Anteiso-C17:0 CoA Anteisoheptadecanoyl-CoA + AMP + Diphosphate  (cytoplasm)
   Genes: FD00_RS09195

99. fatty-acid--CoA ligase (ISO14), EC 6.2.1.3
   ATP + Coenzyme A + Fatty acid (Iso-C14:0) <=> AMP + fa1coa,Iso-C14:0 CoA Isotetradecanoyl-CoA + Diphosphate  (cytoplasm)
   Genes: FD00_RS09195

100. fatty-acid--CoA ligase (ISO15), EC 6.2.1.3
   ATP + Coenzyme A + Fatty acid (Iso-C15:0) <=> AMP + fa3coa,Iso-C15:0 CoA Isopentadecanoyl-CoA + Diphosphate  (cytoplasm)
   Genes: FD00_RS09195

101. fatty-acid--CoA ligase (ISO16), EC 6.2.1.3
   ATP + Coenzyme A + Fatty acid (iso-C16:0) <=> AMP + fa6coa,Iso-C16:0 CoA Isohexadecanoyl-CoA + Diphosphate  (cytoplasm)
   Genes: FD00_RS09195

102. fatty-acid--CoA ligase (ISO17), EC 6.2.1.3
   ATP + Coenzyme A + Fatty acid (Iso-C17:0) <=> AMP + fa11coa, Iso-C17:0 CoA Isoheptadecanoyl-CoA + Diphosphate  (cytoplasm)
   Genes: FD00_RS09195

Genes: FD00_RS06205, FD00_RS00260, FD00_RS10355, FD00_RS11525, FD00_RS00520, FD00_RS00525, FD00_RS10250, FD00_RS00505, FD00_RS00555, FD00_RS09195

Subsystem: Fatty acid synthesis